UMP biosynthesis via de novo pathway in Jeotgalibacillus malaysiensis

Class: Pyrimidine metabolism. Proteins placed by automatic annotation (unreviewed entries).

Sub-pathway: (S)-dihydroorotate from bicarbonate
Step 1 of 3: carbamoyl-phosphate synthase (glutamine-hydrolyzing) (EC 6.3.5.5); glutaminase (EC 3.5.1.2). Genes: carA (JMA_16180, A0A0B5AKX4), carA (JMA_31890, A0A0B5AQY6)
  hydrogencarbonate + L-glutamine + 2 ATP + H2O = carbamoyl phosphate + L-glutamate + 2 ADP + phosphate + 2 H(+) [RHEA:18633]
  L-glutamine + H2O = L-glutamate + NH4(+) [RHEA:15889]
Step 1 of 3: carbamoyl-phosphate synthase (glutamine-hydrolyzing) (EC 6.3.5.5); carbamoyl-phosphate synthase (ammonia) (EC 6.3.4.16). Genes: carB (JMA_16190, A0A0B5ALF2)
  hydrogencarbonate + L-glutamine + 2 ATP + H2O = carbamoyl phosphate + L-glutamate + 2 ADP + phosphate + 2 H(+) [RHEA:18633]
  hydrogencarbonate + NH4(+) + 2 ATP = carbamoyl phosphate + 2 ADP + phosphate + 2 H(+) [RHEA:18029]
Step 2 of 3: aspartate carbamoyltransferase (EC 2.1.3.2). Genes: pyrB (JMA_16160, A0A0B5AQY1)
  carbamoyl phosphate + L-aspartate = N-carbamoyl-L-aspartate + phosphate + H(+) [RHEA:20013]
Step 3 of 3: dihydroorotase (EC 3.5.2.3). Genes: pyrC (JMA_16170, A0A0B5ASE3)
  (S)-dihydroorotate + H2O = N-carbamoyl-L-aspartate + H(+) [RHEA:24296]

Sub-pathway: orotate from (S)-dihydroorotate (NAD(+) route)
Step 1 of 1: dihydroorotate dehydrogenase (NAD(+)) (EC 1.3.1.14). Genes: pyrD (JMA_16210, A0A0B5AQY5)
  (S)-dihydroorotate + NAD(+) = orotate + NADH + H(+) [RHEA:13513]
  (S)-dihydroorotate + A = orotate + AH2 [RHEA:18073]

Sub-pathway: UMP from orotate
Step 1 of 2: orotate phosphoribosyltransferase (EC 2.4.2.10). Genes: pyrE (JMA_16230, A0A0B5AKX9)
  orotidine 5'-phosphate + diphosphate = orotate + 5-phospho-alpha-D-ribose 1-diphosphate [RHEA:10380]
Step 2 of 2: orotidine-5'-phosphate decarboxylase (EC 4.1.1.23). Genes: pyrF (JMA_16220, A0A0B5ASE9)
  orotidine 5'-phosphate + H(+) = UMP + CO2 [RHEA:11596]

Not placed at a step:
Other members. Genes: pyrK (JMA_16200, A0A0B5AQK5)
